Pathway: Starch and sucrose metabolism - Shewanella rhizosphaerae
KEGG pathway srhs00500
Organism: Shewanella rhizosphaerae (Prokaryotes > Bacteria > other Gammaproteobacteria > Shewanella)
Genes are placed on KEGG's reference pathway by orthology. The organism may not use every step.
Class: Metabolism > Carbohydrate metabolism

Glycogen biosynthesis, glucose-1P => glycogen/starch (module M00854, complete in this genome)
Step 1: D-Glucose 1-phosphate => UDP-glucose. UTP + D-Glucose 1-phosphate <=> Diphosphate + UDP-glucose (R00289, EC 2.7.7.9). Catalysed by UTP--glucose-1-phosphate uridylyltransferase: galU (K0I63_07275).
Step 2: UDP-glucose => Amylose. Reaction R00292. No gene is listed for this step.
Step 3: From the substrate of step 1: D-Glucose 1-phosphate => ADP-glucose. ATP + D-Glucose 1-phosphate <=> Diphosphate + ADP-glucose (R00948, EC 2.7.7.27). Catalysed by glucose-1-phosphate adenylyltransferase: glgC (K0I63_05945).
Step 4: ADP-glucose => Amylose. ADP-glucose + Amylose <=> ADP + Amylose (R02421, EC 2.4.1.21). Catalysed by starch synthase: K0I63_05950.
Step 5: Amylose <=> Starch (R02110, EC 2.4.1.18). Catalysed by 1,4-alpha-glucan branching enzyme: glgB (K0I63_05930).

Glycogen degradation, glycogen => glucose-6P (module M00855, partly present)
Step 1: Starch => D-Glucose 1-phosphate. Starch + Orthophosphate <=> Amylose + D-Glucose 1-phosphate (R02111, EC 2.4.1.1). Catalysed by glycogen phosphorylase: K0I63_05940; 4-alpha-glucanotransferase: malQ (K0I63_05925).
Step 2: D-Glucose 1-phosphate <=> D-Glucose 6-phosphate (R08639, EC 5.4.2.2). Catalysed by phosphoglucomutase: pgm (K0I63_09930).

Further reactions
Starch => Maltodextrin. Starch + n H2O <=> (n+1) Maltodextrin (R11261, EC 3.2.1.68). Catalysed by isoamylase: glgX (K0I63_05935).
D-Glucose 6-phosphate <=> D-Fructose 6-phosphate (R00771, EC 5.3.1.9). Catalysed by glucose-6-phosphate isomerase: pgi (K0I63_05505).
alpha,alpha-Trehalose => alpha,alpha'-Trehalose 6-phosphate. alpha,alpha-Trehalose + Protein N(pi)-phospho-L-histidine <=> alpha,alpha'-Trehalose 6-phosphate + Protein histidine (R02780, EC 2.7.1.201). Catalysed by sugar PTS system EIIA component: crr (K0I63_09635).
Cellobiose => D-Glucose. Cellobiose + H2O <=> 2 D-Glucose (R00306, EC 3.2.1.21). Catalysed by beta-glucosidase: K0I63_08710; beta-glucosidase: K0I63_08700.
Cellodextrin => Cellobiose + D-Glucose. Cellodextrin + (n-2) H2O <=> (n-2) D-Glucose + Cellobiose (R02887, EC 3.2.1.21). Catalysed by beta-glucosidase: K0I63_08710; beta-glucosidase: K0I63_08700.
Starch => D-Glucose. Starch + H2O <=> D-Glucose + Starch (R01790, EC 3.2.1.3). Catalysed by glucoamylase: K0I63_09680.
Maltose => D-Glucose. Maltose + H2O <=> 2 D-Glucose (R00028, EC 3.2.1.20). Catalysed by alpha-glucosidase: K0I63_09695, K0I63_09760, K0I63_11910.
Maltose => Maltose 6'-phosphate. Protein N(pi)-phospho-L-histidine + Maltose <=> Protein histidine + Maltose 6'-phosphate (R04111, EC 2.7.1.208). Catalysed by sugar PTS system EIIA component: crr.
Maltose => D-Glucose + Amylose. Amylose + n D-Glucose <=> n Maltose (R05196, EC 2.4.1.25). Catalysed by 4-alpha-glucanotransferase: malQ.
Dextrin => D-Glucose. Dextrin + H2O <=> D-Glucose + Dextrin (R01791, EC 3.2.1.3). Catalysed by glucoamylase: K0I63_09680.
Sucrose => D-Glucose + D-Fructose. Sucrose + H2O <=> D-Fructose + D-Glucose (R00801, EC 3.2.1.20). Catalysed by alpha-glucosidase: K0I63_09695, K0I63_09760, K0I63_11910.
D-Fructose => D-Fructose 6-phosphate. ATP + D-Fructose <=> ADP + D-Fructose 6-phosphate (R00760, EC 2.7.1.4). Catalysed by fructokinase: mak (K0I63_07245), mak (K0I63_08715).
beta-D-Glucoside => D-Glucose. beta-D-Glucoside + H2O <=> D-Glucose + ROH (R03527, EC 3.2.1.21). Catalysed by beta-glucosidase: K0I63_08710; beta-glucosidase: K0I63_08700.

Modules complete in this genome
Glycogen biosynthesis, glucose-1P => glycogen/starch (M00854)
